Pathway: Phenylalanine metabolism - Candidatus Nitrospira inopinata
KEGG pathway nio00360
Organism: Candidatus Nitrospira inopinata (Prokaryotes > Bacteria > Nitrospirota > Nitrospira)
Genes are placed on KEGG's reference pathway by orthology. The organism may not use every step.
Class: Metabolism > Amino acid metabolism

## Reactions
- (3S)-3-Hydroxyadipyl-CoA => 3-Oxoadipyl-CoA. (3S)-3-Hydroxyadipyl-CoA + NAD+ <=> 3-Oxoadipyl-CoA + NADH + H+ (R06941, EC 1.1.1.157). Catalysed by 3-hydroxybutyryl-CoA dehydrogenase: mmgB (NITINOP_0945).
- Phenylpyruvate <=> L-Phenylalanine. L-Phenylalanine + 2-Oxoglutarate <=> Phenylpyruvate + L-Glutamate (R00694, EC 2.6.1.1, 2.6.1.9). Catalysed by aspartate aminotransferase: aspC (NITINOP_2668); histidinol-phosphate aminotransferase: hisC (NITINOP_1286).
- D-Phenylalanine <=> Phenylpyruvate. D-Phenylalanine + 2-Oxoglutarate <=> Phenylpyruvate + D-Glutamate (R01582, EC 2.6.1.21). Catalysed by D-alanine transaminase: dat (NITINOP_0789).
- Phenethylamine <=> Phenylacetaldehyde. Phenethylamine + Oxygen + H2O <=> Phenylacetaldehyde + Ammonia + Hydrogen peroxide (R02613, EC 1.4.3.4). Catalysed by monoamine oxidase: NITINOP_0832.
